Organism: Medicago truncatula
Source: MapMan bin assignment (PLAZA 5.0)

Genes assigned to this bin (1):
- Medtr8g033340

MapMan bin: Chromatin organisation > post-translational histone modification > histone deacetylation > HD1 histone deacetylase family > class-I histone deacetylase activities > SNL-HDA19 histone deacetylase complex > associated component SAP18
Identifier: 12.3.2.1.1.2.3
Parent bin: Chromatin organisation > post-translational histone modification > histone deacetylation > HD1 histone deacetylase family > class-I histone deacetylase activities > SNL-HDA19 histone deacetylase complex
